Vesicle trafficking > multi-pathway trafficking regulation > vesicle tethering > GARP/EARP complexes
Solanum lycopersicum, MapMan bin assignment (MapMan store resource 539)

Identifier: 22.5.2.8
Parent bin: Vesicle trafficking > multi-pathway trafficking regulation > vesicle tethering
Child terms with annotated genes: Vesicle trafficking > multi-pathway trafficking regulation > vesicle tethering > GARP/EARP complexes > component VPS51/UNH (2); Vesicle trafficking > multi-pathway trafficking regulation > vesicle tethering > GARP/EARP complexes > component VPS52/POK (1); Vesicle trafficking > multi-pathway trafficking regulation > vesicle tethering > GARP/EARP complexes > component VPS53/HIT1 (1); Vesicle trafficking > multi-pathway trafficking regulation > vesicle tethering > GARP/EARP complexes > GARP-specific component VPS54 (1)

Vesicle trafficking > multi-pathway trafficking regulation > vesicle tethering > GARP/EARP complexes > component VPS51/UNH (2):
LOC101266728, LOC101268609

Vesicle trafficking > multi-pathway trafficking regulation > vesicle tethering > GARP/EARP complexes > component VPS52/POK (1):
LOC101244137

Vesicle trafficking > multi-pathway trafficking regulation > vesicle tethering > GARP/EARP complexes > component VPS53/HIT1 (1):
LOC101256582

Vesicle trafficking > multi-pathway trafficking regulation > vesicle tethering > GARP/EARP complexes > GARP-specific component VPS54 (1):
Solyc02g030110
